L-isoleucine biosynthesis in Tolypocladium ophioglossoides CBS 100239

Class: Amino-acid biosynthesis. Proteins placed by automatic annotation (unreviewed entries).

Sub-pathway: 2-oxobutanoate from L-threonine
Step 1 of 1: threonine ammonia-lyase (EC 4.3.1.19). Genes: TOPH_04284 (A0A0L0NAJ8)
  L-threonine = 2-oxobutanoate + NH4(+) [RHEA:22108]

Sub-pathway: L-isoleucine from 2-oxobutanoate
Step 1 of 4: acetolactate synthase (EC 2.2.1.6). Genes: TOPH_07807 (A0A0L0N0C2)
  2 pyruvate + H(+) = (2S)-2-acetolactate + CO2 [RHEA:25249]
Step 3 of 4: dihydroxy-acid dehydratase (EC 4.2.1.9). Genes: TOPH_04560 (A0A0L0N9Z5)
  (2R)-2,3-dihydroxy-3-methylbutanoate = 3-methyl-2-oxobutanoate + H2O [RHEA:24809]
  (2R,3R)-2,3-dihydroxy-3-methylpentanoate = (S)-3-methyl-2-oxopentanoate + H2O [RHEA:27694]
Step 3 of 4: dihydroxy-acid dehydratase (EC 4.2.1.9). Genes: TOPH_07905 (A0A0L0N063)
  (2R,3R)-2,3-dihydroxy-3-methylpentanoate = (S)-3-methyl-2-oxopentanoate + H2O [RHEA:27694]
  (2R)-2,3-dihydroxy-3-methylbutanoate = 3-methyl-2-oxobutanoate + H2O [RHEA:24809]

Not placed at a step:
Other members. Genes: TOPH_05757 (A0A0L0N6F0), TOPH_01065 (A0A0L0NKI0)
